A KEGG organism pathway
Organism: Caldichromatium japonicum (Prokaryotes > Bacteria > other Gammaproteobacteria > Caldichromatium)
Genes are placed on KEGG's reference pathway by orthology. The organism may not use every step.

## Reaction sequence 1
(1) alpha-D-Glucose => alpha-D-Glucose 6-phosphate. ATP + alpha-D-Glucose <=> ADP + alpha-D-Glucose 6-phosphate (R01786, EC 2.7.1.2). Catalysed by glucokinase: glk (GWK36_01390).
(2) alpha-D-Glucose 6-phosphate <=> D-Fructose 6-phosphate (R13199, EC 5.3.1.9). Catalysed by glucose-6-phosphate isomerase: GWK36_12420.
(3) D-Fructose 6-phosphate => D-Fructose 1,6-bisphosphate. ATP + D-Fructose 6-phosphate <=> ADP + D-Fructose 1,6-bisphosphate (R00756, EC 2.7.1.11). Catalysed by ATP-dependent phosphofructokinase / diphosphate-dependent phosphofructokinase: GWK36_01435.
(4) D-Fructose 1,6-bisphosphate <=> Glycerone phosphate + D-Glyceraldehyde 3-phosphate (R01068, EC 4.1.2.13). Catalysed by fructose-bisphosphate aldolase, class II: GWK36_00420, GWK36_07565.
(5) Glycerone phosphate <=> D-Glyceraldehyde 3-phosphate. D-Glyceraldehyde 3-phosphate <=> Glycerone phosphate (R01015, EC 5.3.1.1). Catalysed by triosephosphate isomerase (TIM): GWK36_03200.
(6) D-Glyceraldehyde 3-phosphate <=> 3-Phospho-D-glyceroyl phosphate. D-Glyceraldehyde 3-phosphate + Orthophosphate + NAD+ <=> 3-Phospho-D-glyceroyl phosphate + NADH + H+ (R01061, EC 1.2.1.12). Catalysed by glyceraldehyde 3-phosphate dehydrogenase (phosphorylating): gap (GWK36_07550).
(7) 3-Phospho-D-glyceroyl phosphate <=> 3-Phospho-D-glycerate. ATP + 3-Phospho-D-glycerate <=> ADP + 3-Phospho-D-glyceroyl phosphate (R01512, EC 2.7.2.3). Catalysed by phosphoglycerate kinase: GWK36_07555.
(8) 3-Phospho-D-glycerate <=> 2-Phospho-D-glycerate. 2-Phospho-D-glycerate <=> 3-Phospho-D-glycerate (R01518, EC 5.4.2.12). Catalysed by 2,3-bisphosphoglycerate-independent phosphoglycerate mutase: GWK36_06770.
(9) 2-Phospho-D-glycerate <=> Phosphoenolpyruvate. 2-Phospho-D-glycerate <=> Phosphoenolpyruvate + H2O (R00658, EC 4.2.1.11). Catalysed by enolase 1/2/3: GWK36_06040.
(10) Phosphoenolpyruvate => Pyruvate. ATP + Pyruvate <=> ADP + Phosphoenolpyruvate (R00200, EC 2.7.1.40). Catalysed by pyruvate kinase: pyk (GWK36_07560).

## Reaction sequence 2
(1) Pyruvate + Thiamin diphosphate => 2-(alpha-Hydroxyethyl)thiamine diphosphate. Pyruvate + Thiamin diphosphate <=> 2-(alpha-Hydroxyethyl)thiamine diphosphate + CO2 (R00014, EC 1.2.4.1). Catalysed by pyruvate dehydrogenase E1 component: aceE (GWK36_08085).
(2) 2-(alpha-Hydroxyethyl)thiamine diphosphate + Enzyme N6-(lipoyl)lysine <=> [Dihydrolipoyllysine-residue acetyltransferase] S-acetyldihydrolipoyllysine + Thiamin diphosphate (R03270, EC 1.2.4.1). Catalysed by pyruvate dehydrogenase E1 component: aceE.
(3) [Dihydrolipoyllysine-residue acetyltransferase] S-acetyldihydrolipoyllysine <=> Acetyl-CoA + Enzyme N6-(dihydrolipoyl)lysine. Acetyl-CoA + Enzyme N6-(dihydrolipoyl)lysine <=> CoA + [Dihydrolipoyllysine-residue acetyltransferase] S-acetyldihydrolipoyllysine (R02569, EC 2.3.1.12). Catalysed by pyruvate dehydrogenase E2 component (dihydrolipoyllysine-residue acetyltransferase): aceF (GWK36_08090).
  Alternative to steps 1-3: Pyruvate => Acetyl-CoA. Pyruvate + CoA + NAD+ <=> Acetyl-CoA + CO2 + NADH + H+ (R00209, EC 1.2.1.104). Catalysed by pyruvate dehydrogenase E1 component: aceE; dihydrolipoyl dehydrogenase: lpdA (GWK36_08095); pyruvate dehydrogenase E2 component (dihydrolipoyllysine-residue acetyltransferase): aceF. Alternatively: 2 Reduced ferredoxin + Acetyl-CoA + CO2 + 2 H+ <=> 2 Oxidized ferredoxin + Pyruvate + CoA (R01196, EC 1.2.7.1). Catalysed by pyruvate-ferredoxin/flavodoxin oxidoreductase: nifJ (GWK36_01245), GWK36_11160. Alternatively: Pyruvate + CoA + Oxidized flavodoxin <=> Acetyl-CoA + CO2 + Reduced flavodoxin (R10866, EC 1.2.8.1). Catalysed by pyruvate-ferredoxin/flavodoxin oxidoreductase: nifJ, GWK36_11160.
(4) Enzyme N6-(dihydrolipoyl)lysine <=> Enzyme N6-(lipoyl)lysine. Enzyme N6-(dihydrolipoyl)lysine + NAD+ <=> Enzyme N6-(lipoyl)lysine + NADH + H+ (R07618, EC 1.8.1.4). Catalysed by dihydrolipoyl dehydrogenase: lpdA.

## Further reactions
  D-Fructose 1,6-bisphosphate => D-Fructose 6-phosphate. D-Fructose 1,6-bisphosphate + H2O <=> D-Fructose 6-phosphate + Orthophosphate (R00762, EC 3.1.3.11). Catalysed by fructose-1,6-bisphosphatase I: GWK36_07160.
  beta-D-Glucose => beta-D-Glucose 6-phosphate. ATP + beta-D-Glucose <=> ADP + beta-D-Glucose 6-phosphate (R01600, EC 2.7.1.2). Catalysed by glucokinase: glk.
  alpha-D-Glucose 6-phosphate <=> beta-D-Glucose 6-phosphate (R02739, EC 5.3.1.9). Catalysed by glucose-6-phosphate isomerase: GWK36_12420.
  alpha-D-Glucose 6-phosphate <=> beta-D-Fructose 6-phosphate (R02740, EC 5.3.1.9). Catalysed by glucose-6-phosphate isomerase: GWK36_12420.
  D-Fructose 6-phosphate <=> D-Fructose 1,6-bisphosphate. Diphosphate + D-Fructose 6-phosphate <=> Orthophosphate + D-Fructose 1,6-bisphosphate (R00764, EC 2.7.1.90). Catalysed by ATP-dependent phosphofructokinase / diphosphate-dependent phosphofructokinase: GWK36_01435.
  Pyruvate <=> Phosphoenolpyruvate. ATP + Pyruvate + H2O <=> AMP + Phosphoenolpyruvate + Orthophosphate (R00199, EC 2.7.9.2). Catalysed by pyruvate, water dikinase: ppsA (GWK36_08805).
  Pyruvate <=> Phosphoenolpyruvate. ATP + Pyruvate + Orthophosphate <=> AMP + Phosphoenolpyruvate + Diphosphate (R00206, EC 2.7.9.1). Catalysed by pyruvate, orthophosphate dikinase: GWK36_07020.
  Acetate => Acetyl-CoA. ATP + Acetate + CoA <=> AMP + Diphosphate + Acetyl-CoA (R00235, EC 6.2.1.1). Catalysed by acetyl-CoA synthetase: acs (GWK36_13465).
  D-Glucose 1-phosphate <=> alpha-D-Glucose 6-phosphate (R00959, EC 5.4.2.2). Catalysed by phosphoglucomutase: GWK36_04420.

## Compounds on the reference map, across all species
Pyruvate; Acetyl-CoA; D-Glucose; Acetate; Oxaloacetate; Thiamin diphosphate; Phosphoenolpyruvate; Acetaldehyde; D-Fructose 6-phosphate; D-Glucose 1-phosphate; Glycerone phosphate; D-Glyceraldehyde 3-phosphate; (S)-Lactate; 3-Phospho-D-glycerate; beta-D-Glucose; 3-Phospho-D-glyceroyl phosphate; alpha-D-Glucose; D-Fructose 1,6-bisphosphate; Ethanol; 2-Phospho-D-glycerate; alpha-D-Glucose 6-phosphate; 2,3-Bisphospho-D-glycerate; beta-D-Glucose 6-phosphate; Salicin; 2-(alpha-Hydroxyethyl)thiamine diphosphate; Arbutin; Arbutin 6-phosphate; Salicin 6-phosphate; Enzyme N6-(lipoyl)lysine; Enzyme N6-(dihydrolipoyl)lysine; [Dihydrolipoyllysine-residue acetyltransferase] S-acetyldihydrolipoyllysine

The pathway described above: Glycolysis / Gluconeogenesis - Caldichromatium japonicum
KEGG pathway cjap00010
Class: Metabolism > Carbohydrate metabolism

Glycolysis is the process of converting glucose into pyruvate and generating small amounts of ATP (energy) and NADH (reducing power). It is a central pathway that produces important precursor metabolites: six-carbon compounds of glucose-6P and fructose-6P and three-carbon compounds of glycerone-P, glyceraldehyde-3P, glycerate-3P, phosphoenolpyruvate, and pyruvate. Acetyl-CoA, another important precursor metabolite, is produced by oxidative decarboxylation of pyruvate. When the enzyme genes of this pathway are examined in completely sequenced genomes, the reaction steps of three-carbon compounds from glycerone-P to pyruvate form a conserved core module, which is found in almost all organisms and which sometimes contains operon structures in bacterial genomes. Gluconeogenesis is a synthesis pathway of glucose from noncarbohydrate precursors. It is essentially a reversal of glycolysis with minor variations of alternative paths.

## Modules complete in this genome
  Glycolysis, core module involving three-carbon compounds (M00002)
  Glycolysis (Embden-Meyerhof pathway), glucose => pyruvate (M00001)
  Pyruvate oxidation, pyruvate => acetyl-CoA (M00307)

## Related pathways
  Citrate cycle (TCA cycle); Pentose phosphate pathway; Starch and sucrose metabolism; Pyruvate metabolism; Propanoate metabolism; Carbon fixation by Calvin cycle
